Organism: Caballeronia choica. Proteins placed by automatic annotation (unreviewed entries).

Sub-pathway: acetoacetate and fumarate from L-phenylalanine
Step 4 of 6: homogentisate 1,2-dioxygenase (EC 1.13.11.5). Genes: hmgA (AWB68_00742, A0A158FKF8)
  homogentisate + O2 = 4-maleylacetoacetate + H(+) [RHEA:15449]

Not placed at a step:
Other members. Genes: AWB68_00267 (A0A158F5E5), AWB68_00741 (A0A158FKF2), AWB68_00915 (A0A158FSC3)

Pathway: L-phenylalanine degradation (amino-acid degradation) in Caballeronia choica.
